MapMan bin: Lipid metabolism > glycerolipid biosynthesis > triacylglycerol > phospholipid:diacylglycerol acyltransferase activities > phospholipid:diacylglycerol acyltransferase (PDAT)
Species: Eucalyptus grandis
Database: MapMan bin assignment (PLAZA 5.0)
Identifier: 5.2.3.2.1
Parent bin: Lipid metabolism > glycerolipid biosynthesis > triacylglycerol > phospholipid:diacylglycerol acyltransferase activities

Genes assigned to this bin (3):
- LOC104421248 (putative phospholipid:diacylglycerol acyltransferase 2)
- LOC104422999 (phospholipid:diacylglycerol acyltransferase 1)
- LOC104436439 (phospholipid:diacylglycerol acyltransferase 1)
